Lipid IV(A) biosynthesis in Lysobacter arseniciresistens ZS79

Class: Glycolipid biosynthesis. Proteins placed by automatic annotation (unreviewed entries).

Sub-pathway: lipid IV(A) from (3R)-3-hydroxytetradecanoyl-[acyl-carrier-protein] and UDP-N-acetyl-alpha-D-glucosamine
Step 1 of 6: acyl-[acyl-carrier-protein]--UDP-N-acetylglucosamine O-acyltransferase (EC 2.3.1.129). Genes: lpxA (N799_13760, A0A0A0F3E6)
  a (3R)-hydroxyacyl-[ACP] + UDP-N-acetyl-alpha-D-glucosamine = a UDP-3-O-[(3R)-3-hydroxyacyl]-N-acetyl-alpha-D-glucosamine + holo-[ACP] [RHEA:67812]
Step 2 of 6: UDP-3-O-acyl-N-acetylglucosamine deacetylase (EC 3.5.1.108). Genes: lpxC (N799_03090, A0A0A0F2I2)
  a UDP-3-O-[(3R)-3-hydroxyacyl]-N-acetyl-alpha-D-glucosamine + H2O = a UDP-3-O-[(3R)-3-hydroxyacyl]-alpha-D-glucosamine + acetate [RHEA:67816]
Step 4 of 6: UDP-2,3-diacylglucosamine diphosphatase (EC 3.6.1.54). Genes: lpxH (N799_12115, A0A0A0F2C5)
  UDP-2-N,3-O-bis[(3R)-3-hydroxytetradecanoyl]-alpha-D-glucosamine + H2O = 2-N,3-O-bis[(3R)-3-hydroxytetradecanoyl]-alpha-D-glucosaminyl 1-phosphate + UMP + 2 H(+) [RHEA:25213]
